Protein digestion and absorption - Panthera pardus (leopard)
KEGG pathway ppad04974
Organism: Panthera pardus (leopard) (Eukaryotes > Animals > Mammals > Carnivora)
Projected from a reference pathway through KEGG orthologs, so not all of it need apply to this organism.
Class: Organismal Systems > Digestive system

Interactions and regulation (reference wiring, genes placed by orthology)
  Hydrochloric acid activates 109246530 [PGA]/109246533 [PGA].

Genes
  DPP4 (109271956): dipeptidyl-peptidase 4 [K01278; EC 3.4.14.5]
  PRCP (109267277): lysosomal Pro-X carboxypeptidase [K01285; EC 3.4.16.2]
  CPB1 (109260704): carboxypeptidase B [K01291; EC 3.4.17.2]
  CPA2 (109268990): carboxypeptidase A2 [K01298; EC 3.4.17.15]
  CPB2 (109265929): carboxypeptidase B2 [K01300; EC 3.4.17.20]
  109245699: chymotrypsinogen B-like isoform X1 [K01310; EC 3.4.21.1]
  109274273: pancreatic endopeptidase E [K01345; EC 3.4.21.70]
  MME (109261526): neprilysin [K01389; EC 3.4.24.11]
  MEP1A (109271709): meprin A [K01395; EC 3.4.24.18]
  FXYD2 (109278582): sodium/potassium-transporting ATPase subunit gamma isoform X1 [K01538]
  109257219: sodium/potassium-transporting ATPase subunit alpha-4 isoform X1 [K01539; EC 7.2.2.13]
  ATP1A2 (109257221): sodium/potassium-transporting ATPase subunit alpha-2 [K01539; EC 7.2.2.13]
  ATP1A3 (109257944): sodium/potassium-transporting ATPase subunit alpha-3 isoform X1 [K01539; EC 7.2.2.13]
  ATP1A1 (109272127): sodium/potassium-transporting ATPase subunit alpha-1 isoform X1 [K01539; EC 7.2.2.13]
  ATP1B2 (109245933): sodium/potassium-transporting ATPase subunit beta-2 isoform X1 [K01540]
  ATP1B4 (109250740): protein ATP1B4 isoform X1 [K01540]
  ATP1B1 (109251996): sodium/potassium-transporting ATPase subunit beta-1 [K01540]
  ATP1B3 (109260258): sodium/potassium-transporting ATPase subunit beta-3 [K01540]
  KCNE3 (109267187): potassium voltage-gated channel Isk-related subfamily E member 3 [K04897]
  KCNK5 (109271571): potassium channel subfamily K member 5 [K04916]
  KCNQ1 (109247003): potassium voltage-gated channel KQT-like subfamily member 1 [K04926]
  KCNN4 (109257992): potassium intermediate/small conductance calcium-activated channel subfamily N member 4 [K04945]
  KCNJ13 (109264893): potassium inwardly-rectifying channel subfamily J member 13 [K05006]
  109267685: solute carrier family 6 (neurotransmitter transporter) member 19 [K05334]
  SLC1A1 (109275482): solute carrier family 1 (neuronal/epithelial high affinity glutamate transporter), member 1 [K05612]
  SLC1A5 (109253185): solute carrier family 1 (neutral amino acid transporter), member 5 [K05616]
  SLC8A2 (109253165): sodium/calcium exchanger 2 isoform X1 [K05849]
  SLC8A1 (109265357): sodium/calcium exchanger 1 isoform X1 [K05849]
  SLC8A3 (109268240): sodium/calcium exchanger 3 isoform X1 [K05849]
  109246530: pregnancy-associated glycoprotein-like isoform X1 [K06002; EC 3.4.23.1]
  109246533: pepsin A [K06002; EC 3.4.23.1]
  COL1A1 (109247299): collagen alpha-1(I) chain isoform X1 [K06236]
  COL1A2 (109263702): collagen alpha-2(I) chain isoform X1 [K06236]
  COL4A6 (109253654): collagen alpha-6(IV) chain isoform X1 [K06237]
  COL4A5 (109253658): collagen alpha-5(IV) chain isoform X1 [K06237]
  COL4A1 (109263959): collagen alpha-1(IV) chain [K06237]
  COL4A2 (109264069): collagen alpha-2(IV) chain isoform X1 [K06237]
  COL4A4 (109264961): collagen alpha-4(IV) chain isoform X1 [K06237]
  COL4A3 (109264962): collagen alpha-3(IV) chain isoform X1 [K06237]
  COL6A2 (109258089): collagen alpha-2(VI) chain isoform X1 [K06238]
  COL6A1 (109258106): collagen alpha-1(VI) chain [K06238]
  109258923: collagen alpha-4(VI) chain-like isoform X1 [K06238]
  COL6A5 (109258949): collagen alpha-5(VI) chain isoform X1 [K06238]
  COL6A6 (109258972): collagen alpha-6(VI) chain [K06238]
  COL6A3 (109264846): collagen alpha-3(VI) chain isoform X1 [K06238]
  SLC3A2 (109246609): solute carrier family 3, member 2 [K06519]
  COL18A1 (109258072): collagen alpha-1(XVIII) chain [K06823]
  COL17A1 (109272857): collagen type XVII alpha [K07603]
  COL9A1 (109248201): collagen alpha-1(IX) chain [K08131]
  COL9A3 (109253350): collagen alpha-3(IX) chain [K08131]
  COL9A2 (109254858): collagen alpha-2(IX) chain isoform X1 [K08131]
  COL12A1 (109263304): collagen type XII alpha [K08132]
  COL14A1 (109273216): collagen type XIV alpha [K08133]
  COL15A1 (109270085): collagen type XV alpha [K08135]
  SLC16A10 (109263548): MFS transporter, MCT family, solute carrier family 16 (monocarboxylic acid transporters), member 10 [K08187]
  MEP1B (109276429): meprin B [K08606; EC 3.4.24.63]
  CPA1 (109268992): carboxypeptidase A1 isoform X1 [K08779; EC 3.4.17.1]
  CPA3 (109260711): carboxypeptidase A3 [K08780; EC 3.4.17.1]
  CTRL (109270745): chymotrypsin-like protease [K09632; EC 3.4.21.-]
  ACE2 (109248320): angiotensin-converting enzyme 2 isoform X1 [K09708; EC 3.4.17.23]
  SLC9A3 (109260200): sodium/hydrogen exchanger 3 [K12040]
  SLC7A8 (109255032): solute carrier family 7 (L-type amino acid transporter), member 8 [K13781]
  SLC7A7 (109255048): solute carrier family 7 (L-type amino acid transporter), member 7 [K13867]
  SLC7A9 (109251592): solute carrier family 7 (L-type amino acid transporter), member 9/15 [K13868]
  109267944: solute carrier family 7 (L-type amino acid transporter), member 9/15 [K13868]
  SLC15A1 (109264130): solute carrier family 15 (oligopeptide transporter), member 1 [K14206]
  SLC38A2 (109249004): solute carrier family 38 (sodium-coupled neutral amino acid transporter), member 2 [K14207]
  XPNPEP2 (109253767): Xaa-Pro aminopeptidase 2 [K14208; EC 3.4.11.9]
  SLC36A4 (109267344): proton-coupled amino acid transporter 4 isoform X1 [K14209]
  SLC36A2 (109275981): proton-coupled amino acid transporter 2 isoform X1 [K14209]
  SLC36A3 (109275982): proton-coupled amino acid transporter 3 isoform X1 [K14209]
  SLC36A1 (109275985): proton-coupled amino acid transporter 1 isoform X1 [K14209]
  SLC3A1 (109277421): solute carrier family 3 (neutral and basic amino acid transporter), member 1 [K14210]
  ELN (109250609): elastin [K14211]
  COL13A1 (109264357): collagen alpha-1(XIII) chain isoform X1 [K16617]
  COL7A1 (109247769): collagen type VII alpha [K16628]
  COL21A1 (109271782): collagen type XXI alpha [K16629]
  COL22A1 (109273079): collagen type XXII alpha [K16630]
  COL10A1 (109260610): collagen type X alpha [K19479]
  COL2A1 (109249029): collagen alpha-1(II) chain isoform X1 [K19719]
  COL3A1 (109274385): collagen alpha-1(III) chain isoform X1 [K19720]
  COL24A1 (109246205): collagen alpha-1(XXIV) chain isoform X1 [K19721]
  COL5A3 (109254132): collagen alpha-3(V) chain isoform X1 [K19721]
  COL5A1 (109258246): collagen alpha-1(V) chain [K19721]
  COL27A1 (109269928): collagen alpha-1(XXVII) chain isoform X1 [K19721]
  COL11A2 (109271424): collagen alpha-2(XI) chain isoform X1 [K19721]
  COL11A1 (109271945): collagen alpha-1(XI) chain isoform X1 [K19721]
  COL5A2 (109274377): collagen alpha-2(V) chain isoform X1 [K19721]
  COL8A2 (109255500): collagen type VIII alpha [K23455]
  COL8A1 (109266306): collagen type VIII alpha [K23455]
  COL28A1 (109263591): collagen type XXVIII alpha [K23619]
  COL16A1 (109255280): collagen type XVI alpha [K24339]
  COL19A1 (109248200): collagen alpha-1(XIX) chain isoform X1 [K24340]
  COL23A1 (109278947): collagen alpha-1(XXIII) chain isoform X1 [K24355]
  COL25A1 (109247895): collagen alpha-1(XXV) chain isoform X1 [K24356]
  COL20A1 (109253415): collagen type XX alpha [K24357]
  COL26A1 (109250541): collagen type XXVI alpha (EMI domain-containing protein 2) [K24358]
